# Protein modification > phosphorylation > TKL protein kinase superfamily > protein kinase (C-Lectin)

Organism: Davidia involucrata
Source: MapMan bin assignment (PLAZA 5.0)

Genes assigned to this bin (1):
- Dinv06748

Identifier: 18.4.1.27
Parent bin: Protein modification > phosphorylation > TKL protein kinase superfamily
